NLGN2
Organism: Macaca mulatta

Ligands in cell-cell communication lists:
NRXN1: listed by ConnectomeDB2025; inferred from the human pair; PMID 17042500
NRXN2: listed by ConnectomeDB2025; inferred from the human pair; PMID 21424692